Pathway: Teichoic acid biosynthesis - Stutzerimonas stutzeri CCUG 29243
KEGG pathway psc00552
Organism: Stutzerimonas stutzeri CCUG 29243 (Prokaryotes > Bacteria > other Gammaproteobacteria > Stutzerimonas)
Derived from the reference map by orthology, which does not show that the pathway is active here.
Class: Metabolism > Glycan biosynthesis and metabolism

[Reactions]
  di-trans,poly-cis-Undecaprenyl diphosphate => di-trans,poly-cis-Undecaprenyl phosphate. di-trans,poly-cis-Undecaprenyl diphosphate + H2O <=> di-trans,poly-cis-Undecaprenyl phosphate + Orthophosphate (R05627, EC 3.6.1.27). Catalysed by undecaprenyl-diphosphatase: A458_09730, A458_15565.
  UDP-N-acetyl-alpha-D-glucosamine => UDP-2-acetamido-4-dehydro-2,6-dideoxyglucose. UDP-N-acetyl-alpha-D-glucosamine <=> UDP-2-acetamido-4-dehydro-2,6-dideoxyglucose + H2O (R10266, EC 4.2.1.135). Catalysed by UDP-N-acetylglucosamine 4,6-dehydratase: A458_02425.
